abscisic acid biosynthesis

Organism: Arabidopsis halleri
Source: AhalleriCyc enzyme list, placed on PMN pathways by enzyme name (computationally predicted pathway/genome database)

Reaction steps:
1. violaxanthin => trans-neoxanthin (EC 5.3.99.9; RXN1F-155)
   enzyme: neoxanthin synthase, encoded by Ah2G16680
2. trans-neoxanthin => 9'-cis-neoxanthin (EC 5.2.1; RXN-8074)
   no enzyme is linked to this step in the database
3. 9'-cis-neoxanthin + dioxygen => 2-cis,4-trans-xanthoxin + (3S,5R,6R)-3,5-dihydroxy-6,7-didehydro-5,6-dihydro-12'-apo-β-caroten-12'-al (EC 1.13.11.51; RXN-698)
   enzyme: 9-cis-epoxycarotenoid dioxygenase, encoded by Ah2G30770, Ah7G23430, Ah7G24570, Ah1G34690, Ah3G17020, Ah3G29750
4. 2-cis,4-trans-xanthoxin + NAD+ => (+)-cis-abscisic aldehyde + NADH + H+ (EC 1.1.1.288; 1.1.1.288-RXN)
   enzyme: xanthoxin dehydrogenase, encoded by Ah5G05190, Ah5G05200, Ah5G10970, Ah1G51170, Ah5G21150
5. (+)-cis-abscisic aldehyde + H2O + dioxygen => H+ + 2-cis-abscisate + hydrogen peroxide (EC 1.2.3.14; 1.2.3.14-RXN)
   no enzyme is linked to this step in the database

Genes (12): Ah2G16680, Ah2G30770, Ah7G23430, Ah7G24570, Ah1G34690, Ah3G17020, Ah3G29750, Ah5G05190, Ah5G05200, Ah5G10970, Ah1G51170, Ah5G21150

Identifier: PWY-695
Synonyms: ABA synthesis
Pathway class: Abscisic Acid Biosynthesis
Linked pathways: 2-cis-abscisate -> abscisic acid degradation to phaseic acid -> abscisic acid degradation by glucosylation
Expected taxonomic range: Embryophyta
Evidence in the reference record: experimental
References: PMID 15862093, 12692318

Summary (from the reference record of this pathway):
Abscisic acid was initially thought to induce abscission of leaves. Now, however, abscission is known to be regulated by ethylene. Accumulation of ABA during seed development has been associated with maturation of the seed, development of desiccation tolerance and suppression of vivipary. Rapid increases of ABA has also been linked to water stress-induced closure of stomata. (Buchanan et al, Biochemistry and Molecular Biology of Plants).
